Atrazine degradation - Tabrizicola piscis
KEGG pathway taw00791
Organism: Tabrizicola piscis (Prokaryotes > Bacteria > Alphaproteobacteria > Tabrizicola)
Derived from the reference map by orthology, which does not show that the pathway is active here.
Class: Metabolism > Xenobiotics biodegradation and metabolism

Reactions
* Urea => CO2. Urea + H2O <=> CO2 + 2 Ammonia (R00131, EC 3.5.1.5). Catalysed by urease subunit alpha: ureC (EI545_18745); urease subunit beta: EI545_18730; urease subunit gamma: EI545_18720.
* Urea-1-carboxylate => CO2. Urea-1-carboxylate + H2O <=> 2 CO2 + 2 Ammonia (R00005, EC 3.5.1.54). Catalysed by allophanate hydrolase: atzF (EI545_12460).
* Urea => HCO3-. Urea + 2 H2O <=> HCO3- + 2 Ammonia (R13420, EC 3.5.1.5). Catalysed by urease subunit alpha: ureC; urease subunit beta: EI545_18730; urease subunit gamma: EI545_18720.
* Biuret => Urea-1-carboxylate. Biuret + H2O <=> Urea-1-carboxylate + Ammonia (R05563, EC 3.5.1.84). Catalysed by biuret amidohydrolase: EI545_12490, EI545_12500.
